Organism: Glycine max
Source: MapMan bin assignment (PLAZA 5.0)

Genes assigned to this bin (26):
- LOC100793413 (formin-like protein 5)
- LOC100816477 (formin-like protein 3)
- LOC100801837 (formin-like protein 1)
- LOC100800333 (formin-like protein 1)
- LOC100786203 (formin-like protein 2)
- LOC100802678 (formin-like protein 1)
- LOC100776210 (formin-like protein 5)
- LOC100806929 (formin-like protein 6)
- LOC100803578 (formin-like protein 6)
- LOC100782988 (formin-like protein 5)
- LOC100819989 (formin-like protein 4)
- LOC100783219 (formin-like protein 8)
- LOC100780844 (formin-like protein 3)
- LOC100811929 (formin-like protein 11)
- LOC100776340 (formin-like protein 11)
- LOC100778804 (formin-like protein 8)
- LOC100798670 (formin-like protein 6)
- LOC100781860 (formin-like protein 8)
- LOC100806759 (formin-like protein 1)
- LOC100792872 (formin-like protein 5)
- LOC100793761 (formin-like protein 11)
- LOC100805407 (formin-like protein 11)
- LOC100815532 (formin-like protein 2)
- LOC100791689 (formin-like protein 4)
- LOC100776403 (formin-like protein 6)
- LOC100780368 (formin-like protein 8)

MapMan bin: Cytoskeleton organisation > microfilament network > actin polymerisation > formin actin filament elongation factor activities > group-I formin
Identifier: 20.2.2.6.1
Parent bin: Cytoskeleton organisation > microfilament network > actin polymerisation > formin actin filament elongation factor activities
